Protoheme biosynthesis in Pochonia chlamydosporia 170

Class: Porphyrin-containing compound metabolism. Proteins placed by automatic annotation (unreviewed entries).

Sub-pathway: protoheme from protoporphyrin-IX
Step 1 of 1: protoporphyrin ferrochelatase (EC 4.98.1.1). Genes: VFPPC_03582 (A0A179G031)
  heme b + 2 H(+) = protoporphyrin IX + Fe(2+) [RHEA:22584]
